Putrescine biosynthesis via L-ornithine pathway in Chlorella variabilis

Class: Amine and polyamine biosynthesis. Proteins placed by automatic annotation (unreviewed entries).

Sub-pathway: putrescine from L-ornithine
Step 1 of 1: ornithine decarboxylase (EC 4.1.1.17). Genes: CHLNCDRAFT_133981 (E1ZEQ4)
  L-ornithine + H(+) = putrescine + CO2 [RHEA:22964]
